Slc35a2
Organism: Mus musculus (translated from human by orthology)
Evidence: text mining, prediction, high-throughput screens or automatic expansion of pathway diagrams; not curated as such by hand
Identifier: A0A140LJE6

Text-mined or predicted regulation:
Ahr induces transcription of Slc35a2 [GEREDB; PMID 11043581]
Cebpb (CCAAT/enhancer-binding protein beta) induces transcription of Slc35a2 [ExTRI; PMID 9614204]
Transcription factors without a cited paper, each regulates transcription of Slc35a2: Cebpa, Ets1, Tfap2c [PAZAR, DoRothEA confidence D]